Pathway: Streptomycin biosynthesis - Methanosphaera sp. ISO3-F5
KEGG pathway meis00521
Organism: Methanosphaera sp. ISO3-F5 (Prokaryotes > Archaea > Methanobacteriota > Methanosphaera)
Projected from a reference pathway through KEGG orthologs, so not all of it need apply to this organism.
Class: Metabolism > Biosynthesis of other secondary metabolites

Streptomycin is an aminocyclitol-aminoglycoside antibiotic produced by Streptomyces griseus. Streptomycin consists of aminocyclitol (streptidine), 6-deoxyhexose (streptose), and N-methyl-L-glucosamine moieties, which are formed by independent biosynthetic pathways. All of the moieties are derived from D-glucose. The streptidine moiety is synthesized via myo-inositol, which is then oxidized at C-1 and transaminated to give scyllo-inosamine. After phosphorylation, the compound is transamidinated by arginine. The same procedure is repeated at the C-3 position. The streptose moiety is made from D-glucose via a dTDP-glucose pathway. The exact biosynthetic route for the N-methyl-L-glucosamine moiety is unknown, though the biosynthetic gene cluster have been proposed.

dTDP-L-Rha biosynthesis, Glc-1P => dTDP-L-Rha (module M00793, complete in this genome):
1. D-Glucose 1-phosphate => dTDP-glucose. dTTP + D-Glucose 1-phosphate <=> Diphosphate + dTDP-glucose (R02328, EC 2.7.7.24). Catalysed by glucose-1-phosphate thymidylyltransferase: PXD04_02095; UDP-N-acetylglucosamine diphosphorylase / glucose-1-phosphate thymidylyltransferase / UDP-N-acetylgalactosamine diphosphorylase / glucosamine-1-phosphate N-acetyltransferase / galactosamine-1-phosphate N-acetyltransferase: glmU (PXD04_00930).
2. dTDP-glucose => dTDP-4-oxo-6-deoxy-D-glucose. dTDP-glucose <=> dTDP-4-oxo-6-deoxy-D-glucose + H2O (R06513, EC 4.2.1.46). Catalysed by dTDP-glucose 4,6-dehydratase: rfbB (PXD04_02090), PXD04_10960.
3. dTDP-4-oxo-6-deoxy-D-glucose <=> dTDP-4-dehydro-beta-L-rhamnose (R06514, EC 5.1.3.13). Catalysed by dTDP-4-dehydrorhamnose 3,5-epimerase: rfbC (PXD04_06845).
4. dTDP-4-dehydro-beta-L-rhamnose => dTDP-L-rhamnose. dTDP-L-rhamnose + NADP+ <=> dTDP-4-dehydro-beta-L-rhamnose + NADPH + H+ (R02777, EC 1.1.1.133). Catalysed by dTDP-4-dehydrorhamnose reductase: rfbD (PXD04_02080).

Further reactions:
D-Glucose 1-phosphate <=> D-Glucose 6-phosphate (R08639, EC 5.4.2.2). Catalysed by phosphomannomutase / phosphoglucomutase: glmM (PXD04_05085).
D-Glucose 6-phosphate <=> 1D-myo-Inositol 3-phosphate (R07324, EC 5.5.1.4). Catalysed by myo-inositol-1-phosphate synthase: PXD04_01800.
1D-myo-Inositol 3-phosphate => myo-Inositol. 1D-myo-Inositol 3-phosphate + H2O <=> myo-Inositol + Orthophosphate (R01187, EC 3.1.3.25). Catalysed by myo-inositol-1(or 4)-monophosphatase: PXD04_00535.

Modules complete in this genome:
dTDP-L-Rha biosynthesis, Glc-1P => dTDP-L-Rha (M00793)
